Pathway: Thiamine metabolism - Kaistella jeonii
KEGG pathway cjg00730
Organism: Kaistella jeonii (Prokaryotes > Bacteria > Bacteroidota > Kaistella)
Genes are placed on KEGG's reference pathway by orthology. The organism may not use every step.
Class: Metabolism > Metabolism of cofactors and vitamins

## Reactions
  Thiamin monophosphate => Thiamin diphosphate. ATP + Thiamin monophosphate <=> ADP + Thiamin diphosphate (R00617, EC 2.7.4.16). Catalysed by thiamine-monophosphate kinase: thiL (NCTC13459_01932).
  Thiamin monophosphate => Thiamine. Thiamin monophosphate + H2O <=> Thiamine + Orthophosphate (R02135, EC 3.1.3.100). Catalysed by ribosome biogenesis GTPase / thiamine phosphate phosphatase: rsgA (NCTC13459_00622).
  Thiamine => Thiamin diphosphate. ATP + Thiamine <=> AMP + Thiamin diphosphate (R00619, EC 2.7.6.2). Catalysed by thiamine pyrophosphokinase: thiN (NCTC13459_02526).
  Thiamin diphosphate => Thiamin monophosphate. Thiamin diphosphate + H2O <=> Thiamin monophosphate + Orthophosphate (R00615, EC 3.6.1.-). Catalysed by ribosome biogenesis GTPase / thiamine phosphate phosphatase: rsgA.
  Thiamin diphosphate => Thiamin triphosphate. Thiamin diphosphate + ADP <=> Thiamin triphosphate + AMP (R11319, EC 2.7.4.3). Catalysed by adenylate kinase: adk (NCTC13459_00124).
  [Enzyme]-cysteine + L-Cysteine => [Enzyme]-S-sulfanylcysteine. [Enzyme]-cysteine + L-Cysteine <=> [Enzyme]-S-sulfanylcysteine + L-Alanine (R07460, EC 2.8.1.7). Catalysed by cysteine desulfurase: iscS (NCTC13459_00145).
